Chorismate biosynthesis in Streptomyces rubrolavendulae

Class: Metabolic intermediate biosynthesis. Proteins placed by automatic annotation (unreviewed entries).

Sub-pathway: chorismate from D-erythrose 4-phosphate and phosphoenolpyruvate
Step 1 of 7: 3-deoxy-7-phosphoheptulonate synthase (EC 2.5.1.54). Genes: aroH_1 (A4G23_01305, A0A1D8FZ72), aroH_2 (A4G23_05418, A0A1D8GAQ4)
  D-erythrose 4-phosphate + phosphoenolpyruvate + H2O = 7-phospho-2-dehydro-3-deoxy-D-arabino-heptonate + phosphate [RHEA:14717]
Step 2 of 7: 3-dehydroquinate synthase (EC 4.2.3.4). Genes: aroB (A4G23_00739, A0A1D8FXK9)
  7-phospho-2-dehydro-3-deoxy-D-arabino-heptonate = 3-dehydroquinate + phosphate [RHEA:21968]
Step 3 of 7: 3-dehydroquinate dehydratase (EC 4.2.1.10). Genes: aroQ (A4G23_00738, A0A1D8FXM8)
  3-dehydroquinate = 3-dehydroshikimate + H2O [RHEA:21096]
Step 5 of 7: shikimate kinase (EC 2.7.1.71). Genes: aroK_1 (A4G23_00740, A0A1D8FXL2), aroK_2 (A4G23_05413, A0A1D8GAN9)
  shikimate + ATP = 3-phosphoshikimate + ADP + H(+) [RHEA:13121]
Step 6 of 7: 3-phosphoshikimate 1-carboxyvinyltransferase (EC 2.5.1.19). Genes: aroA_1 (A4G23_03830, A0A1D8G6C4), aroA_2 (A4G23_05415, A0A1D8GAM7)
  3-phosphoshikimate + phosphoenolpyruvate = 5-O-(1-carboxyvinyl)-3-phosphoshikimate + phosphate [RHEA:21256]
Step 7 of 7: chorismate synthase (EC 4.2.3.5). Genes: aroC_1 (A4G23_00741, A0A1D8FXQ5), aroC_2 (A4G23_05414, A0A1D8GAP8)
  5-O-(1-carboxyvinyl)-3-phosphoshikimate = chorismate + phosphate [RHEA:21020]
